Secondary metabolism > terpenoids > mevalonate pathway > mevalonate diphosphate decarboxylase
Beta vulgaris, MapMan bin assignment (PLAZA 5.0)

Identifier: 9.1.1.6
Parent bin: Secondary metabolism > terpenoids > mevalonate pathway

Genes assigned to this bin (1):
- EL10Ac5g12977
